Protein modification > targeting peptide maturation > endomembrane system
Punica granatum, MapMan bin assignment (PLAZA 5.0)

Identifier: 18.11.1
Parent bin: Protein modification > targeting peptide maturation
Child terms with annotated genes: Protein modification > targeting peptide maturation > endomembrane system > SPC endoplasmic signal peptidase complex (6); Protein modification > targeting peptide maturation > endomembrane system > site-1 protease (S1P) (1); Protein modification > targeting peptide maturation > endomembrane system > signal peptidase (SPP) (6); Protein modification > targeting peptide maturation > endomembrane system > gamma secretase complex (5)

Protein modification > targeting peptide maturation > endomembrane system > SPC endoplasmic signal peptidase complex (6):
- PGR031G0119
- PGR031G2417
- PGR102G2095
- PGR102G2280
- PGR142G2274
- PGR142G4151

Protein modification > targeting peptide maturation > endomembrane system > site-1 protease (S1P) (1):
- PGR102G1372

Protein modification > targeting peptide maturation > endomembrane system > signal peptidase (SPP) (6):
- PGR031G1865
- PGR042G1227
- PGR083G1270
- PGR119G0724
- PGR031G3572
- PGR054G0002

Protein modification > targeting peptide maturation > endomembrane system > gamma secretase complex (5):
PGR004G1819, PGR083G0181, PGR083G1737, PGR119G2011, PGR142G0975
